Cysteine biosynthesis in Halobellus ramosii DSM 26177

Genome GCF_024498335.1 (Euryarchaeota); 3 of 8 orthologous groups present.

- CysH, Phosphoadenylyl sulfate (PAPS) reductase (COG0175; EC 1.8.4.8): NO362_RS07570 (WP_256544763.1, 323 aa)
  [thioredoxin]-disulfide + sulfite + adenosine 3',5'-bisphosphate + 2 H(+) = [thioredoxin]-dithiol + 3'-phosphoadenylyl sulfate
- CysI, Sulfite reductase beta subunit (hemoprotein) (COG0155; EC 1.8.1.2): NO362_RS04560 (WP_256546282.1, 582 aa)
  hydrogen sulfide + 3 NADP(+) + 3 H2O = sulfite + 3 NADPH + 4 H(+)
- CysK, Cysteine synthase (COG0031; EC 2.5.1.47): NO362_RS10235 (WP_256545154.1, 334 aa)
  O-acetyl-L-serine + hydrogen sulfide = L-cysteine + acetate
Not found in this genome: CysN (COG2895), MET3 (COG2046), CysC (COG0529), CysJ (COG0369), CysE (COG1045)
